XMP biosynthesis via de novo pathway in Qingshengfaniella alkalisoli

Class: Purine metabolism. Proteins placed by automatic annotation (unreviewed entries).

Sub-pathway: XMP from IMP
Step 1 of 1: IMP dehydrogenase (EC 1.1.1.205). Genes: guaB (FPZ52_04385, A0A5B8J3S4)
  IMP + NAD(+) + H2O = XMP + NADH + H(+) [RHEA:11708]
